AGORA2 Proteus mirabilis CYPM1: Nucleotide salvage pathway
Organism: Proteus mirabilis CYPM1
4 reactions and 4 genes.
Reactions are grouped by the subsystem they have in other AGORA2 strains.

- Adenine + 5-Phospho-alpha-D-ribose 1-diphosphate => AMP + Diphosphate in the cytoplasm. Adenine Phosphoribosyltransferase (EC 2.4.2.7, 2.4.2.8), encoded by Proteus_mirabilis_CYPM1__.RAST.CDS.707. Rhea 16612; KEGG R00190; MetaNetX MNXR95482.
- Guanine + 5-Phospho-alpha-D-ribose 1-diphosphate => GMP + Diphosphate in the cytoplasm. Guanine Phosphoribosyltransferase (EC 2.4.2.22, 2.4.2.7, 2.4.2.8), encoded by Proteus_mirabilis_CYPM1__.RAST.CDS.729 or Proteus_mirabilis_CYPM1__.RAST.CDS.926. Rhea 25427; KEGG R01229; MetaNetX MNXR100409.
- Hypoxanthine + 5-Phospho-alpha-D-ribose 1-diphosphate => IMP + Diphosphate in the cytoplasm. Hypoxanthine Phosphoribosyltransferase (Hypoxanthine) (EC 2.4.2.8), encoded by Proteus_mirabilis_CYPM1__.RAST.CDS.729. Rhea 17976; KEGG R01132; MetaNetX MNXR100752.
- 5-Phospho-alpha-D-ribose 1-diphosphate + uracil => Diphosphate + UMP in the cytoplasm. uracil phosphoribosyltransferase (EC 2.4.2.9), encoded by unknown gene and Proteus_mirabilis_CYPM1__.RAST.CDS.2043. KEGG R00966; MetaNetX MNXR105142.